Ubiquinone biosynthesis in Brevundimonas bullata

Class: Cofactor biosynthesis. Proteins placed by automatic annotation (unreviewed entries).

Member: 4-hydroxybenzoate polyprenyltransferase (EC 2.5.1.39). Genes: ubiA (HNP32_002234, A0A7W7IQ78)
  all-trans-octaprenyl diphosphate + 4-hydroxybenzoate = 4-hydroxy-3-(all-trans-octaprenyl)benzoate + diphosphate [RHEA:27782]
Member: 2-methoxy-6-polyprenyl-1,4-benzoquinol methylase (EC 2.1.1.201); demethylmenaquinone methyltransferase (EC 2.1.1.163). Genes: ubiE (HNP32_000364, A0A7W7IMH1)
  a 2-methoxy-6-(all-trans-polyprenyl)benzene-1,4-diol + S-adenosyl-L-methionine = a 5-methoxy-2-methyl-3-(all-trans-polyprenyl)benzene-1,4-diol + S-adenosyl-L-homocysteine + H(+) [RHEA:28286]
  a 2-demethylmenaquinol + S-adenosyl-L-methionine = a menaquinol + S-adenosyl-L-homocysteine + H(+) [RHEA:42640]
Member: 3-demethylubiquinol 3-O-methyltransferase (EC 2.1.1.64); 2-polyprenyl-6-hydroxyphenol methylase (EC 2.1.1.222). Genes: ubiG (HNP32_000487, A0A7W7N1X9)
  a 3-demethylubiquinol + S-adenosyl-L-methionine = a ubiquinol + S-adenosyl-L-homocysteine + H(+) [RHEA:44380]
  a 3-(all-trans-polyprenyl)benzene-1,2-diol + S-adenosyl-L-methionine = a 2-methoxy-6-(all-trans-polyprenyl)phenol + S-adenosyl-L-homocysteine + H(+) [RHEA:31411]
Member: 3-demethoxyubiquinol 3-hydroxylase (EC 1.14.99.60). Genes: coq7 (HNP32_000316, A0A7W7ILX1)
  a 5-methoxy-2-methyl-3-(all-trans-polyprenyl)benzene-1,4-diol + AH2 + O2 = a 3-demethylubiquinol + A + H2O [RHEA:50908]
Other members. Genes: HNP32_000734 (A0A7W7IME1), HNP32_000365 (A0A7W7N2P7)
